Fatty acid metabolism in Thamnophis sirtalis

Class: Lipid metabolism. Proteins placed by automatic annotation (unreviewed entries).

Member: palmitoyl-CoA hydrolase (EC 3.1.2.2). Genes: ACOT11 (A0A6I9XJL5)
  hexadecanoyl-CoA + H2O = hexadecanoate + CoA + H(+) [RHEA:16645]
  tetradecanoyl-CoA + H2O = tetradecanoate + CoA + H(+) [RHEA:40119]
  dodecanoyl-CoA + H2O = dodecanoate + CoA + H(+) [RHEA:30135]
  butanoyl-CoA + H2O = butanoate + CoA + H(+) [RHEA:40111]
Member. Genes: ACOT12 (A0A6I9YN17)
  butanoyl-CoA + H2O = butanoate + CoA + H(+) [RHEA:40111]
Other members. Genes: LOC106552877 (A0A6I9YSY6)
